# Nucleotide excision repair - Deinococcus sonorensis
KEGG pathway dsc03420
Organism: Deinococcus sonorensis (Prokaryotes > Bacteria > Deinococcota > Deinococcus)
Genes are placed on KEGG's reference pathway by orthology. The organism may not use every step.
Only part of this genome's gene assignments is listed here.
Class: Genetic Information Processing > Replication and repair

Nucleotide excision repair (NER) is a mechanism to recognize and repair bulky DNA damage caused by compounds, environmental carcinogens, and exposure to UV-light. In humans hereditary defects in the NER pathway are linked to at least three diseases: xeroderma pigmentosum (XP), Cockayne syndrome (CS), and trichothiodystrophy (TTD). The repair of damaged DNA involves at least 30 polypeptides within two different sub-pathways of NER known as transcription-coupled repair (TCR-NER) and global genome repair (GGR-NER). TCR refers to the expedited repair of lesions located in the actively transcribed strand of genes by RNA polymerase II (RNAP II). In GGR-NER the first step of damage recognition involves XPC-hHR23B complex together with XPE complex (in prokaryotes, uvrAB complex). The following steps of GGR-NER and TCR-NER are similar.

Genes
ligA (ABOD76_17215): DNA ligase (NAD+) [K01972; EC 6.5.1.2]
polA (ABOD76_14225): DNA polymerase I [K02335; EC 2.7.7.7]
ABOD76_15065: UvrD-helicase domain-containing protein [K03657; EC 5.6.2.4]
uvrA (ABOD76_16755): excinuclease ABC subunit A [K03701]
uvrB (ABOD76_12525): excinuclease ABC subunit B [K03702]
uvrC (ABOD76_17585): excinuclease ABC subunit C [K03703]
